Pyridoxal 5'-phosphate salvage in Mycobacterium celatum

Class: Cofactor metabolism. Proteins placed by automatic annotation (unreviewed entries).

Sub-pathway: pyridoxal 5'-phosphate from pyridoxine 5'-phosphate
Step 1 of 1: pyridoxal 5'-phosphate synthase (EC 1.4.3.5). Genes: pdxH (AWB95_13965, A0A1X1RPK5)
  pyridoxine 5'-phosphate + O2 = pyridoxal 5'-phosphate + H2O2 [RHEA:15149]
  pyridoxamine 5'-phosphate + O2 + H2O = pyridoxal 5'-phosphate + H2O2 + NH4(+) [RHEA:15817]
